UMP biosynthesis via de novo pathway in Venturia effusa

Class: Pyrimidine metabolism. Proteins placed by automatic annotation (unreviewed entries).

Sub-pathway: (S)-dihydroorotate from bicarbonate
Step 2 of 3: aspartate carbamoyltransferase (EC 2.1.3.2); carbamoyl-phosphate synthase (glutamine-hydrolyzing) (EC 6.3.5.5); carbamoyl-phosphate synthase (ammonia) (EC 6.3.4.16); glutaminase (EC 3.5.1.2). Genes: FKW77_003804 (A0A517LC43)
  carbamoyl phosphate + L-aspartate = N-carbamoyl-L-aspartate + phosphate + H(+) [RHEA:20013]
  hydrogencarbonate + L-glutamine + 2 ATP + H2O = carbamoyl phosphate + L-glutamate + 2 ADP + phosphate + 2 H(+) [RHEA:18633]
  hydrogencarbonate + NH4(+) + 2 ATP = carbamoyl phosphate + 2 ADP + phosphate + 2 H(+) [RHEA:18029]
  L-glutamine + H2O = L-glutamate + NH4(+) [RHEA:15889]

Sub-pathway: orotate from (S)-dihydroorotate (quinone route)
Step 1 of 1: dihydroorotate dehydrogenase (quinone) (EC 1.3.5.2). Genes: FKW77_002925 (A0A517LAL1)
  (S)-dihydroorotate + a quinone = orotate + a quinol [RHEA:30187]

Sub-pathway: UMP from orotate
Step 1 of 2: orotate phosphoribosyltransferase (EC 2.4.2.10). Genes: FKW77_000237 (A0A517L0N9)
  orotidine 5'-phosphate + diphosphate = orotate + 5-phospho-alpha-D-ribose 1-diphosphate [RHEA:10380]

Not placed at a step:
Member: dihydroorotate oxidase (fumarate) (EC 1.3.98.1). Genes: FKW77_006874 (A0A517LFS4)
  (S)-dihydroorotate + fumarate = orotate + succinate [RHEA:30059]
Other members. Genes: FKW77_003731 (A0A517KW42), FKW77_003313 (A0A517LPV5)
